Pathway: Sulfur metabolism - Histoplasma mississippiense
KEGG pathway aje00920
Organism: Histoplasma mississippiense (Eukaryotes > Fungi > Ascomycetes > Eurotiomycetes)
Projected from a reference pathway through KEGG orthologs, so not all of it need apply to this organism.
Class: Metabolism > Energy metabolism

Sulfur is an essential element for life and the metabolism of organic sulfur compounds plays an important role in the global sulfur cycle. Sulfur occurs in various oxidation states ranging from +6 in sulfate to -2 in sulfide (H2S). Sulfate reduction can occur in both an energy consuming assimilatory pathway and an energy producing dissimilatory pathway. The assimilatory pathway, which is found in a wide range of organisms, produces reduced sulfur compounds for the biosynthesis of S-containing amino acids and does not lead to direct excretion of sulfide. In the dissimilatory pathway, which is restricted to obligatory anaerobic bacterial and archaeal lineages, sulfate (or sulfur) is the terminal electron acceptor of the respiratory chain producing large quantities of inorganic sulfide. Both pathways start from the activation of sulfate by reaction with ATP to form adenylyl sulfate (APS). In the assimilatory pathway APS is converted to 3'-phosphoadenylyl sulfate (PAPS) and then reduced to sulfite, and sulfite is further reduced to sulfide by the assimilatory sulfite reductase. In the dissimilatory pathway APS is directly reduced to sulfite, and sulfite is further reduced to sulfide by the dissimilatory sulfite reductase. The capacity for oxidation of sulfur is quite widespread among bacteria and archaea, comprising phototrophs and chemolithoautotrophs. The SOX (sulfur-oxidation) system is a well-known sulfur oxidation pathway and is found in both photosynthetic and non-photosynthetic sulfur-oxidizing bacteria. Green sulfur bacteria and purple sulfur bacteria carry out anoxygenic photosynthesis with reduced sulfur compounds such as sulfide and elemental sulfur, as well as thiosulfate (in some species with the SOX system), as the electron donor for photoautotrophic growth. In some chemolithoautotrophic sulfur oxidizers (such as Thiobacillus denitrificans), it has been suggested that dissimilatory sulfur reduction enzymes operate in the reverse direction, forming a sulfur oxidation pathway from sulfite to APS and then to sulfate.

Assimilatory sulfate reduction, sulfate => H2S (module M00176, complete in this genome):
Step 1: Sulfate <=> Adenylyl sulfate. ATP + Sulfate <=> Diphosphate + Adenylyl sulfate (R00529, EC 2.7.7.4). Catalysed by sulfate adenylyltransferase: HCAG_01212.
Step 2: Adenylyl sulfate => 3'-Phosphoadenylyl sulfate. ATP + Adenylyl sulfate <=> ADP + 3'-Phosphoadenylyl sulfate (R00509, EC 2.7.1.25). Catalysed by adenylylsulfate kinase: HCAG_01742.
Step 3: 3'-Phosphoadenylyl sulfate => Sulfite. Thioredoxin + 3'-Phosphoadenylyl sulfate <=> Thioredoxin disulfide + Sulfite + Adenosine 3',5'-bisphosphate (R02021, EC 1.8.4.8). Catalysed by phosphoadenosine phosphosulfate reductase: HCAG_01216.
Step 4: Sulfite <=> Hydrogen sulfide. Hydrogen sulfide + 3 NADP+ + 3 H2O <=> Sulfite + 3 NADPH + 3 H+ (R00858, EC 1.8.1.2). Catalysed by sulfite reductase (NADPH) flavoprotein alpha-component: HCAG_05734; sulfite reductase (NADPH) hemoprotein beta-component: HCAG_09289.

Further reactions:
* O-Acetyl-L-serine + Hydrogen sulfide => L-Cysteine. O-Acetyl-L-serine + Hydrogen sulfide <=> L-Cysteine + Acetate (R00897, EC 2.5.1.47). Catalysed by cysteine synthase: HCAG_00386, HCAG_02799; O-acetylhomoserine/O-acetylserine sulfhydrylase: HCAG_07004.
* Sulfate <=> Adenylyl sulfate. ADP + Sulfate <=> Orthophosphate + Adenylyl sulfate (R00530, EC 2.7.7.5). Catalysed by sulfate adenylyltransferase (ADP) / ATP adenylyltransferase: HCAG_02773.
* 3'-Phosphoadenylyl sulfate => Adenylyl sulfate. 3'-Phosphoadenylyl sulfate + H2O <=> Adenylyl sulfate + Orthophosphate (R00508, EC 3.1.3.7). Catalysed by 3'(2'), 5'-bisphosphate nucleotidase: HCAG_05730.
* Sulfite => Sulfate. Sulfite + Oxygen + H2O <=> Sulfate + Hydrogen peroxide (R00533, EC 1.8.3.1). Catalysed by sulfite oxidase: HCAG_00357.
* O-Succinyl-L-homoserine + Hydrogen sulfide => Succinate + L-Homocysteine. O-Succinyl-L-homoserine + Hydrogen sulfide <=> L-Homocysteine + Succinate (R01288, EC 2.5.1.48). Catalysed by cystathionine gamma-synthase: HCAG_03540.
* Thiosulfate => Sulfite. Thiosulfate + Cyanide ion <=> Sulfite + Thiocyanate (R01931, EC 2.8.1.1). Catalysed by thiosulfate/3-mercaptopyruvate sulfurtransferase: HCAG_07969.
* L-Homoserine => O-Succinyl-L-homoserine. Succinyl-CoA + L-Homoserine <=> CoA + O-Succinyl-L-homoserine (R01777, EC 2.3.1.46). Catalysed by homoserine O-acetyltransferase/O-succinyltransferase: HCAG_01437.

Modules complete in this genome:
* Assimilatory sulfate reduction, sulfate => H2S (M00176)
